Dimethylallyl diphosphate biosynthesis in Chlorobium ferrooxidans DSM 13031

Class: Isoprenoid biosynthesis. Proteins placed by automatic annotation (unreviewed entries).

Sub-pathway: dimethylallyl diphosphate from (2E)-4-hydroxy-3-methylbutenyl diphosphate
Step 1 of 1: 4-hydroxy-3-methylbut-2-enyl diphosphate reductase (EC 1.17.7.4). Genes: ispH (CferDRAFT_1015, Q0YRX2)
  isopentenyl diphosphate + 2 oxidized [2Fe-2S]-[ferredoxin] + H2O = (2E)-4-hydroxy-3-methylbut-2-enyl diphosphate + 2 reduced [2Fe-2S]-[ferredoxin] + 2 H(+) [RHEA:24488]
  dimethylallyl diphosphate + 2 oxidized [2Fe-2S]-[ferredoxin] + H2O = (2E)-4-hydroxy-3-methylbut-2-enyl diphosphate + 2 reduced [2Fe-2S]-[ferredoxin] + 2 H(+) [RHEA:24825]
